MapMan bin: Protein translocation > chloroplast > thylakoid membrane SRP insertion system > TIC-to-SRP handover factor (LTD)
Species: Asparagus officinalis
Database: MapMan bin assignment (PLAZA 5.0)
Identifier: 23.1.7.1
Parent bin: Protein translocation > chloroplast > thylakoid membrane SRP insertion system

Genes assigned to this bin (1):
- evm.TU.AsparagusV1_03.1522.V1.1
